Inorganic Ion Transport and Metabolism in Terrimonas ferruginea DSM 30193
Subsystem of EMBL GEMs Terrimonas ferruginea DSM 30193, a genome-scale metabolic model of Terrimonas ferruginea DSM 30193. It holds 32 reactions and 13 genes.
The model file names no subsystems; reactions are grouped by the subsystem or pathway that their identifiers have in BiGG, VMH, KEGG or MetaCyc, so a group may be only a fragment of its pathway.

1. Chloride transport out via proton antiport (2:1) (periplasm) (CLt3_2pp)
   H+ [cytosol] + 2 Chloride [periplasm] -> 2 Chloride [cytosol] + H+ [periplasm]
   Genes: WP_038007671.1

2. Cobalt (Co+2) ABC transporter (periplasm) (COBALT2abcpp)
   ATP [cytosol] + Co2+ [cytosol] + H2O [cytosol] -> ADP [cytosol] + H+ [cytosol] + Phosphate [cytosol] + Co2+ [periplasm]
   Genes: WP_028786648.1

3. Cobalt (Co+2) transport out via proton antiport (periplasm) (COBALT2t3pp)
   Co2+ [cytosol] + H+ [periplasm] -> H+ [cytosol] + Co2+ [periplasm]
   Genes: WP_038007988.1

4. Copper (Cu+2) ABC transporter (periplasm) (CU2abcpp), EC 3.6.3.4
   ATP [cytosol] + Cu2+ [cytosol] + H2O [cytosol] -> ADP [cytosol] + H+ [cytosol] + Phosphate [cytosol] + Cu2+ [periplasm]
   Genes: WP_028786648.1

5. Fe-enterobactin transport via ABC system (periplasm) (FEENTERabcpp), EC 3.6.3.34
   ATP [cytosol] + H2O [cytosol] + Fe-enterobactin [periplasm] -> ADP [cytosol] + Fe-enterobactin [cytosol] + H+ [cytosol] + Phosphate [cytosol]

6. Fe-enterobactin reduction (Fe(III)-unloading) (FEENTERR1)
   FADH2 + 2 Fe-enterobactin -> 2 Enterochelin + FAD + 2 Fe2+ + 2 H+  (cytosol)

7. Enterochelin Esterase (ENTERES), EC 3.1.1
   Enterochelin + 3 H2O -> 3 2,3-dihydroxybenzoylserine + 3 H+  (cytosol)

8. Iron (Fe+2) transport out via proton antiport (periplasm) (FE2t3pp)
   Fe2+ [cytosol] + H+ [periplasm] -> H+ [cytosol] + Fe2+ [periplasm]
   Genes: WP_038007988.1

9. Iron (II) transport via ABC system (periplasm) (FE2abcpp)
   ATP [cytosol] + H2O [cytosol] + Fe2+ [periplasm] -> ADP [cytosol] + Fe2+ [cytosol] + H+ [cytosol] + Phosphate [cytosol]
   Genes: WP_028787827.1

10. Enterochelin transport (secretion periplasm) (FEENTERtex)
   Enterochelin [periplasm] + H+ [periplasm] -> H+ [cytosol] + Enterochelin [extracellular space]
   Genes: WP_038008434.1

11. Mercury (Hg+2) ABC transporter (periplasm) (HG2abcpp)
   ATP [cytosol] + H2O [cytosol] + Hg2+ [cytosol] -> ADP [cytosol] + H+ [cytosol] + Phosphate [cytosol] + Hg2+ [periplasm]
   Genes: WP_028786648.1

12. Mercury (Hg+2) transport out via proton antiport (periplasm) (HG2t3pp)
   Hg2+ [cytosol] + H+ [periplasm] -> H+ [cytosol] + Hg2+ [periplasm]
   Genes: WP_038007988.1

13. Potassium transport in via proton symport (periplasm) (Kt2pp)
   H+ [periplasm] + Potassium [periplasm] -> H+ [cytosol] + Potassium [cytosol]
   Genes: WP_028787971.1

14. Magnesium (Mg+2) ABC transporter (ubtake, periplasm) (MG2uabcpp), EC 3.6.3.2
   ATP [cytosol] + H2O [cytosol] + Magnesium [periplasm] -> ADP [cytosol] + H+ [cytosol] + Magnesium [cytosol] + Phosphate [cytosol]
   Genes: WP_028785984.1 or WP_028786640.1

15. Manganese (Mn+2) transport out via proton antiport (periplasm) (MN2t3pp)
   Mn2+ [cytosol] + H+ [periplasm] -> H+ [cytosol] + Mn2+ [periplasm]
   Genes: WP_038007988.1

16. Sodium proton antiporter (H:NA is 2) (periplasm) (NAt3_2pp)
   Sodium [cytosol] + 2 H+ [periplasm] -> 2 H+ [cytosol] + Sodium [periplasm]
   Genes: WP_028787005.1

17. Sodium transport out via proton antiport (cytoplasm to periplasm) (NAt3pp)
   Sodium [cytosol] + H+ [periplasm] -> H+ [cytosol] + Sodium [periplasm]
   Genes: WP_028785881.1 or WP_028786675.1

18. Ammonia reversible transport (periplasm) (NH4tpp)
   Ammonium [periplasm] <-> Ammonium [cytosol]
   Genes: WP_028787145.1 (can also be spontaneous)

19. Nickle (Ni+2) ABC transporter (periplasm) (NI2abcpp), EC 3.6.3.24
   ATP [cytosol] + H2O [cytosol] + Nickel [cytosol] -> ADP [cytosol] + H+ [cytosol] + Phosphate [cytosol] + Nickel [periplasm]
   Genes: WP_028786648.1

20. Nickle (Ni+2) transport out via proton antiport (periplasm) (NI2t3pp)
   Nickel [cytosol] + H+ [periplasm] -> H+ [cytosol] + Nickel [periplasm]
   Genes: WP_038007988.1

21. Nitrate transport in via nitrite antiport (periplasm) (NO3t7pp)
   Nitrite [cytosol] + Nitrate [periplasm] -> Nitrate [cytosol] + Nitrite [periplasm]

22. Phosphate reversible transport via symport (periplasm) (PIt2rpp)
   H+ [periplasm] + Phosphate [periplasm] <-> H+ [cytosol] + Phosphate [cytosol]
   Genes: WP_028786512.1

23. Salmochelin S4 Fe III transport via ABC system periplasm (SALCHS4FEabcpp)
   ATP [cytosol] + H2O [cytosol] + Salmochelin-S4-Fe-III [periplasm] -> ADP [cytosol] + H+ [cytosol] + Phosphate [cytosol] + Salmochelin-S4-Fe-III [cytosol]

24. Salmochelin S4 Fe III reduction Fe III unloading (SALCHS4FER1)
   FADH2 + 2 Salmochelin-S4-Fe-III -> FAD + 2 Fe2+ + 2 H+ + 2 Salmochelin-S4  (cytosol)

25. Salmochelin S4 transport secretion periplasm (SALCHS4tex)
   H+ [periplasm] + Salmochelin-S4 [periplasm] -> H+ [cytosol] + Salmochelin-S4 [extracellular space]

26. Sulfate transport in via proton symport (periplasm to cytoplasm) (SO4t2pp)
   H+ [periplasm] + Sulfate [periplasm] -> H+ [cytosol] + Sulfate [cytosol]

27. Cadmium (Cd+2) ABC transporter (periplasm) (CD2abcpp), EC 3.6.3.46
   ATP [cytosol] + Cadmium [cytosol] + H2O [cytosol] -> ADP [cytosol] + H+ [cytosol] + Phosphate [cytosol] + Cadmium [periplasm]
   Genes: WP_028786648.1

28. Cadmium (+2) transport in via permease (no H+) (CD2tpp)
   Cadmium [periplasm] -> Cadmium [cytosol]

29. Cadmium (Cd+2) transport out via proton antiport (periplasm) (CD2t3pp)
   Cadmium [cytosol] + H+ [periplasm] -> H+ [cytosol] + Cadmium [periplasm]
   Genes: WP_038007988.1

30. Zinc (Zn+2) ABC transporter, efflux (periplasm) (ZN2abcpp), EC 3.6.3.5
   ATP [cytosol] + H2O [cytosol] + Zinc [cytosol] -> ADP [cytosol] + H+ [cytosol] + Phosphate [cytosol] + Zinc [periplasm]
   Genes: WP_028786648.1

31. Zinc transport in via permease (no H+) (ZN2tpp)
   Zinc [periplasm] -> Zinc [cytosol]

32. Zinc (Zn+2) transport out via proton antiport (periplasm) (ZN2t3pp)
   Zinc [cytosol] + H+ [periplasm] -> H+ [cytosol] + Zinc [periplasm]
   Genes: WP_038007988.1